Protein biosynthesis > translation initiation > mRNA loading > eIF4F mRNA unwinding complex > component eIF4E
Schrenkiella parvula, MapMan bin assignment (PLAZA 5.0)

Identifier: 17.4.2.3.1
Parent bin: Protein biosynthesis > translation initiation > mRNA loading > eIF4F mRNA unwinding complex

Genes assigned to this bin (1):
- Sp1g25490
